Chloroalkane and chloroalkene degradation - Streptomyces spongiicola
KEGG pathway sspo00625
Organism: Streptomyces spongiicola (Prokaryotes > Bacteria > Actinomycetota > Streptomyces)
Derived from the reference map by orthology, which does not show that the pathway is active here.
Class: Metabolism > Xenobiotics biodegradation and metabolism

Reactions
  Formaldehyde => Formate. Formaldehyde + NAD+ + H2O <=> Formate + NADH + H+ (R00604, EC 1.2.1.46). Catalysed by glutathione-independent formaldehyde dehydrogenase: DDQ41_15360.
  1,2-Dichloroethane => 2-Chloroethanol. 1,2-Dichloroethane + H2O <=> 2-Chloroethanol + Hydrochloric acid (R05284, EC 3.8.1.5). Catalysed by haloalkane dehalogenase: DDQ41_00825.
  Chloroacetaldehyde => Chloroacetic acid. Chloroacetaldehyde + NAD+ + H2O <=> Chloroacetic acid + NADH + H+ (R05286, EC 1.2.1.3). Catalysed by aldehyde dehydrogenase (NAD+): DDQ41_02040, DDQ41_04560, DDQ41_12720, DDQ41_17800, DDQ41_21490, DDQ41_21770.
  Chloroacetic acid => Glycolate. Chloroacetic acid + H2O <=> Glycolate + Hydrochloric acid (R05287, EC 3.8.1.2). Catalysed by 2-haloacid dehalogenase: DDQ41_28260.
  trans-1,3-Dichloropropene => trans-3-Chloro-2-propene-1-ol. trans-1,3-Dichloropropene + H2O <=> trans-3-Chloro-2-propene-1-ol + Hydrochloric acid (R05367, EC 3.8.1.5). Catalysed by haloalkane dehalogenase: DDQ41_00825.
  trans-3-Chloro-2-propene-1-ol => trans-3-Chloroallyl aldehyde. trans-3-Chloro-2-propene-1-ol + NAD+ <=> trans-3-Chloroallyl aldehyde + NADH + H+ (R05233, EC 1.1.1.1). Catalysed by alcohol dehydrogenase: DDQ41_26750; S-(hydroxymethyl)glutathione dehydrogenase / alcohol dehydrogenase: DDQ41_02035, DDQ41_04455; alcohol dehydrogenase, propanol-preferring: DDQ41_09865.
  trans-3-Chloroallyl aldehyde => trans-3-Chloroacrylic acid. trans-3-Chloroallyl aldehyde + H2O <=> trans-3-Chloroacrylic acid + 2 H+ (R05237, EC 1.2.1.3). Catalysed by aldehyde dehydrogenase (NAD+): DDQ41_02040, DDQ41_04560, DDQ41_12720, DDQ41_17800, DDQ41_21490, DDQ41_21770.
  cis-1,3-Dichloropropene => cis-3-Chloro-2-propene-1-ol. cis-1,3-Dichloropropene + H2O <=> cis-3-Chloro-2-propene-1-ol + Hydrochloric acid (R05368, EC 3.8.1.5). Catalysed by haloalkane dehalogenase: DDQ41_00825.
  cis-3-Chloro-2-propene-1-ol => cis-3-Chloroallyl aldehyde. cis-3-Chloro-2-propene-1-ol + NAD+ <=> cis-3-Chloroallyl aldehyde + NADH + H+ (R05234, EC 1.1.1.1). Catalysed by alcohol dehydrogenase: DDQ41_26750; S-(hydroxymethyl)glutathione dehydrogenase / alcohol dehydrogenase: DDQ41_02035, DDQ41_04455; alcohol dehydrogenase, propanol-preferring: DDQ41_09865.
  cis-3-Chloroallyl aldehyde => cis-3-Chloroacrylic acid. cis-3-Chloroallyl aldehyde + H2O <=> cis-3-Chloroacrylic acid + 2 H+ (R05238, EC 1.2.1.3). Catalysed by aldehyde dehydrogenase (NAD+): DDQ41_02040, DDQ41_04560, DDQ41_12720, DDQ41_17800, DDQ41_21490, DDQ41_21770.
